Nephrotic syndrome
Equus caballus pathway, WikiPathways WP4758
This pathway was inferred from Homo sapiens pathway WP4758.gpml (WP4758_r129306) with a 89.0% conversion rate.
Classified as: kidney disease; disease pathway; glomerular visceral epithelial cell

This annotated list collects genes that have been associated with familial and sporadic nephrotic syndrome in humans. The list was presented in PMID: 25667580


Also drawn, without a connecting line: NPHS1; WT1; ACTN4; NPHS2; LMX1B; MYH9; CD2AP; SMARCAL1; INF2; PLCE1; E2F3; SYNPO; TRPC6; NXF5; MYO1E; PTPRO; PAX2; ARHGAP24; WDR73; ARHGDIA; ANLN; EMP2; COQ2; CUBN; ZNF410; LAMB2; GPC5; COQ8B; ITGB4; PODXL; ZMPSTE24; ITGA3; TTC21B; PDSS2; LMNA; CTLA4; APOL1; CYP11B2; COL4A3; MT-TL1; COL4A4; MT-TI; COL4A5; TRN-GTT4-1; CD151; PMM2; YARS1; ALG1; SCARB2

Genes and proteins (45): WT1, LMX1B, SMARCAL1, E2F3, PAX2, WDR73, LAMB2, ITGB4, ITGA3, LMNA, COL4A3, COL4A4, COL4A5, CD151, NPHS1, NPHS2, CD2AP, PLCE1, TRPC6, PTPRO, COQ8B, ZMPSTE24, PDSS2, CYP11B2, COQ2, ZNF410, YARS1, ACTN4, MYH9, INF2, SYNPO, MYO1E, ARHGAP24, ARHGDIA, ANLN, EMP2, CUBN, GPC5, PODXL, TTC21B, CTLA4, APOL1, PMM2, ALG1, SCARB2

Diagram labels: Slit diaphragm; Nuclear; Actin cytoskeleton & signaling; Mitochondrial; Glomerular basement membrane; Other
References:
- Bierzynska A et al. (2014) Genes and podocytes - new insights into mechanisms of podocytopathy. Front Endocrinol (Lausanne). PMID 25667580